Organism: Amphiprion percula. Proteins placed by automatic annotation (unreviewed entries).

Sub-pathway: (N(omega)-L-arginino)succinate from L-aspartate and L-citrulline
Step 1 of 1: argininosuccinate synthase (EC 6.3.4.5). Genes: ENSAPEG00000015205.1 (A0A3P8T7H0)
  L-citrulline + L-aspartate + ATP = 2-(N(omega)-L-arginino)succinate + AMP + diphosphate + H(+) [RHEA:10932]

Sub-pathway: L-ornithine and urea from L-arginine
Step 1 of 1: arginase (EC 3.5.3.1). Genes: ENSAPEG00000007643.1 (A0A3P8SET2), ENSAPEG00000010281.1 (A0A3P8SR73)
  L-arginine + H2O = urea + L-ornithine [RHEA:20569]

Not placed at a step:
Other members. Genes: ENSAPEG00000007840.1 (A0A3P8SFK5)

Pathway: urea cycle (nitrogen metabolism) in Amphiprion percula.
